Organism: Jiangella asiatica. Proteins placed by automatic annotation (unreviewed entries).

Sub-pathway: L-glutamate from L-proline
Step 1 of 2: proline dehydrogenase (EC 1.5.5.2). Genes: E1269_10275 (A0A4R5DD83)
  L-proline + a quinone = (S)-1-pyrroline-5-carboxylate + a quinol + H(+) [RHEA:23784]
Step 2 of 2: L-glutamate gamma-semialdehyde dehydrogenase (EC 1.2.1.88). Genes: pruA (E1269_01340, A0A4V2Z4C9)
  L-glutamate 5-semialdehyde + NAD(+) + H2O = L-glutamate + NADH + 2 H(+) [RHEA:30235]

Pathway: L-proline degradation into L-glutamate (amino-acid degradation) in Jiangella asiatica.
